Photosystem I in Panacibacter ginsenosidivorans Gsoil1550

Genome GCF_007971225.1 (Bacteroidota); 1 of 17 orthologous groups present.

- Ycf37, Photosystem I assembly protein Ycf37, contains TPR repeats (COG5714): FRZ67_RS14365 (WP_147190427.1, 923 aa)
Not found in this genome: PsaA (COG5701), PsaB (COG5702), PsaC (COG5703), PsaD (COG5704), PsaE (COG5705), PsaF (COG5706), PsaI (COG5707), PsaJ (COG5708), PsaK (COG5709), PsaL (COG5710), PsaM (COG5711), Ycf4 (COG5712), Ycf3 (COG5713), Ycf33 (COG5715), LHCA5 (COG5743), PsaX (COG5745)
